Organism: Physcomitrium patens
Source: MapMan bin assignment (MapMan 3, cosmoss V1.6)

Genes assigned to this bin (2):
- Pp1s224_83V6.1
- Pp1s224_83V6.2

MapMan bin: hormone metabolism > jasmonate > induced-regulated-responsive-activated
Identifier: 17.7.3
Parent bin: hormone metabolism > jasmonate
